Butanoate metabolism in Klebsiella pneumoniae ERR2221297
Subsystem of AGORA2 Klebsiella pneumoniae ERR2221297, a genome-scale metabolic model of Klebsiella pneumoniae ERR2221297, version 2.01. It holds 11 reactions and 17 genes.
Reactions are grouped by the subsystem they have in other AGORA2 strains.

1. acetolactate decarboxylase, EC 4.1.1.5
   (S)-2-Acetolactate + proton -> (R)-Acetoin + Carbon dioxide  (cytoplasm)
   Genes: ERR2221297.contigs.RAST.CDS.5303

2. acetoin dehydrogenase complex, EC 2.3.1.190
   (R)-Acetoin + Coenzyme A + Nicotinamide adenine dinucleotide <-> Acetaldehyde + Acetyl-CoA + proton + Nicotinamide adenine dinucleotide - reduced  (cytoplasm)
   Genes: ERR2221297.contigs.RAST.CDS.3720 and ERR2221297.contigs.RAST.CDS.3719 and unknown gene and ERR2221297.contigs.RAST.CDS.3721

3. R R butanediol dehydrogenase, EC 1.1.1.4
   R R 2 3 Butanediol + Nicotinamide adenine dinucleotide <-> (R)-Acetoin + proton + Nicotinamide adenine dinucleotide - reduced  (cytoplasm)
   Genes: ERR2221297.contigs.RAST.CDS.5301

4. (R)-3-Hydroxybutanoate:NAD+ oxidoreductase, EC 1.1.1.30
   (R)-3-hydroxybutyrate + Nicotinamide adenine dinucleotide <-> Acetoacetate + proton + Nicotinamide adenine dinucleotide - reduced  (cytoplasm)
   Genes: ERR2221297.contigs.RAST.CDS.5305 or ERR2221297.contigs.RAST.CDS.5836

5. glutaryl-CoA dehydrogenase, EC 1.3.8.6
   Flavin adenine dinucleotide oxidized + glutaryl-CoA(5-) + proton -> crotonoyl-CoA(4-) + Carbon dioxide + Flavin adenine dinucleotide reduced  (cytoplasm)

6. acyl-CoA dehydrogenase (butanoyl-CoA), EC 1.3.8.1
   crotonoyl-CoA(4-) + proton + Nicotinamide adenine dinucleotide - reduced <-> Butanoyl-CoA + Nicotinamide adenine dinucleotide  (cytoplasm)
   Genes: ERR2221297.contigs.RAST.CDS.5239 or ERR2221297.contigs.RAST.CDS.3756

7. malate decarboxylating oxidoreductase (decarboxylating), EC 1.1.1.83
   D-Malate + Nicotinamide adenine dinucleotide -> Carbon dioxide + Nicotinamide adenine dinucleotide - reduced + Pyruvate  (cytoplasm)
   Genes: (ERR2221297.contigs.RAST.CDS.2832 or ERR2221297.contigs.RAST.CDS.1884) and (ERR2221297.contigs.RAST.CDS.2832 or ERR2221297.contigs.RAST.CDS.1884)

8. acetoacetyl-CoA reductase reversible
   Acetoacetyl-CoA + proton + Nicotinamide adenine dinucleotide phosphate - reduced -> (S)-3-hydroxybutanoyl-CoA(4-) + Nicotinamide adenine dinucleotide phosphate  (cytoplasm)
   Genes: ERR2221297.contigs.RAST.CDS.5307

9. (S)-3-Hydroxybutanoyl-coa[c] 3-epimerase, EC 5.1.2.3
   (S)-3-hydroxybutanoyl-CoA(4-) <-> (R)-3-hydroxybutanoyl-CoA(4-)  (cytoplasm)
   Genes: ERR2221297.contigs.RAST.CDS.3955 or ERR2221297.contigs.RAST.CDS.626

10. succinate-semialdehyde dehydrogenase (NAD), reversible, EC 1.2.1.16, 1.2.1.24
   Water + Nicotinamide adenine dinucleotide + Succinic semialdehyde <-> 2 proton + Nicotinamide adenine dinucleotide - reduced + Succinate  (cytoplasm)
   Genes: ERR2221297.contigs.RAST.CDS.835 or ERR2221297.contigs.RAST.CDS.5797

11. succinate-semialdehyde dehydrogenase (NADP), reversible, EC 1.2.1.16
   Water + Nicotinamide adenine dinucleotide phosphate + Succinic semialdehyde <-> 2 proton + Nicotinamide adenine dinucleotide phosphate - reduced + Succinate  (cytoplasm)
   Genes: ERR2221297.contigs.RAST.CDS.3735